Regulon: KN539479.1_FG015 targets
Species: Oryza longistaminata
Database: PlantRegMap
Method: promoter motif matches that lie in conserved elements or pass the FunTFBS conservation filter

Targets with a functional binding site (FunTFBS) (37):
KN538683.1_FG163, KN538687.1_FG012, KN538691.1_FG001, KN538709.1_FG101, KN538745.1_FG072, KN538762.1_FG050, KN538776.1_FG015, KN538802.1_FG009, KN538841.1_FG004, KN538864.1_FG044, KN538950.1_FG008, KN538976.1_FG010, KN539021.1_FG013, KN539049.1_FG004, KN539064.1_FG004, KN539086.1_FG014, KN539227.1_FG011, KN539231.1_FG001, KN539232.1_FG001, KN539283.1_FG010, KN539294.1_FG011, KN539312.1_FG004, KN539452.1_FG010, KN539491.1_FG005, KN539540.1_FG006,
KN539561.1_FG004, KN539642.1_FG002, KN539726.1_FG005, KN539735.1_FG010, KN539877.1_FG001, KN540036.1_FG003, KN540163.1_FG002, KN540278.1_FG001, KN540400.1_FG001, KN541665.1_FG002, KN541667.1_FG003, KN541817.1_FG001

Targets with a motif in a conserved element (98):
KN538685.1_FG108, KN538687.1_FG199, KN538688.1_FG055, KN538690.1_FG041, KN538690.1_FG082, KN538691.1_FG044, KN538693.1_FG051, KN538693.1_FG058, KN538693.1_FG092, KN538694.1_FG035, KN538715.1_FG126, KN538726.1_FG014, KN538727.1_FG043, KN538741.1_FG016, KN538747.1_FG011, KN538773.1_FG029, KN538778.1_FG056, KN538781.1_FG010, KN538785.1_FG008, KN538795.1_FG004, KN538799.1_FG005, KN538800.1_FG001, KN538801.1_FG004, KN538804.1_FG001, KN538806.1_FG018,
KN538844.1_FG027, KN538862.1_FG001, KN538873.1_FG004, KN538934.1_FG011, KN538950.1_FG007, KN538955.1_FG005, KN538955.1_FG017, KN538975.1_FG004, KN538978.1_FG002, KN538979.1_FG004, KN538991.1_FG010, KN538997.1_FG011, KN538999.1_FG011, KN539011.1_FG014, KN539011.1_FG023, KN539022.1_FG010, KN539086.1_FG018, KN539100.1_FG014, KN539133.1_FG007, KN539156.1_FG001, KN539157.1_FG016, KN539159.1_FG008, KN539185.1_FG009, KN539215.1_FG002, KN539225.1_FG007,
KN539230.1_FG007, KN539245.1_FG001, KN539268.1_FG004, KN539286.1_FG010, KN539327.1_FG004, KN539337.1_FG013, KN539363.1_FG008, KN539381.1_FG001, KN539411.1_FG001, KN539420.1_FG004, KN539441.1_FG003, KN539442.1_FG009, KN539478.1_FG004, KN539480.1_FG008, KN539503.1_FG002, KN539528.1_FG004, KN539552.1_FG006, KN539565.1_FG008, KN539605.1_FG004, KN539613.1_FG009, KN539619.1_FG005, KN539678.1_FG002, KN539749.1_FG001, KN539767.1_FG003, KN539807.1_FG006,
KN539826.1_FG005, KN539877.1_FG003, KN539915.1_FG009, KN539957.1_FG005, KN540092.1_FG004, KN540108.1_FG003, KN540274.1_FG004, KN540466.1_FG006, KN540554.1_FG003, KN540636.1_FG002, KN540680.1_FG003, KN540691.1_FG002, KN540747.1_FG002, KN540822.1_FG003, KN540903.1_FG002, KN540939.1_FG001, KN540953.1_FG002, KN541011.1_FG002, KN541169.1_FG001, KN541279.1_FG002, KN542414.1_FG001, KN542543.1_FG001, KN542748.1_FG001
